5-phospho-alpha-D-ribose 1-diphosphate biosynthesis in Streptomyces marincola

Class: Metabolic intermediate biosynthesis. Proteins placed by automatic annotation (unreviewed entries).

Sub-pathway: 5-phospho-alpha-D-ribose 1-diphosphate from D-ribose 5-phosphate (route I)
Step 1 of 1: ribose-phosphate diphosphokinase (EC 2.7.6.1). Genes: prs (CAG99_16730, A0A1W7D033)
  D-ribose 5-phosphate + ATP = 5-phospho-alpha-D-ribose 1-diphosphate + AMP + H(+) [RHEA:15609]
